Organism: Arabidopsis thaliana. Proteins placed by automatic annotation (unreviewed entries).

Sub-pathway: (S)-malate from isocitrate
Step 1 of 2: isocitrate lyase (EC 4.1.3.1). Genes: At3g21720 (Q0WWE9)
  D-threo-isocitrate = glyoxylate + succinate [RHEA:13245]

Not placed at a step:
Other members. Genes: At5g03860 (Q56Z42)

Pathway: glyoxylate cycle (carbohydrate metabolism) in Arabidopsis thaliana.
